One subsystem of EMBL GEMs Burkholderia gladioli ATCC 10248, a genome-scale metabolic model of Burkholderia gladioli ATCC 10248: 12 reactions and 20 genes.
The model file names no subsystems; reactions are grouped by the subsystem or pathway that their identifiers have in BiGG, VMH, KEGG or MetaCyc, so a group may be only a fragment of its pathway.

1. Alanine racemase, EC 5.1.1.1
   L-Alanine <=> D-Alanine  (cytosol)
   Genes: alr

2. D-Amino acid dehydrogenase, EC 1.4.99.1
   D-Alanine + FAD + H2O => FADH2 + Ammonium + Pyruvate  (cytosol)
   Genes: JKG63_RS04925 or WP_036048104.1

3. L-alanine transaminase, EC 2.6.1.2
   2-Oxoglutarate + L-Alanine <=> L-Glutamate + Pyruvate  (cytosol)
   Genes: JKG63_RS11085 or WP_036051766.1 or WP_036052519.1

4. Aspartate transaminase, EC 2.6.1.1
   2-Oxoglutarate + L-Aspartate <=> L-Glutamate + Oxaloacetate  (cytosol)
   Genes: WP_036049886.1 or WP_036050537.1 or WP_036051766.1 or WP_036052519.1 or WP_036054559.1 or WP_036056345.1 or WP_036057321.1 or WP_036057391.1

5. E L-alanine-alpha-keto acid aminotransferase, EC 2.6.1.12
   L-Alanine + Oxaloacetate <=> L-Aspartate + Pyruvate  (cytosol)
   Genes: JKG63_RS03805

6. Asparagine synthase (glutamine-hydrolysing), EC 6.3.5.4
   L-Aspartate + ATP + L-Glutamine + H2O => AMP + L-Asparagine + L-Glutamate + H+ + Diphosphate  (cytosol)
   Genes: asnB

7. L-asparaginase, EC 3.5.1.38
   L-Asparagine + H2O => L-Aspartate + Ammonium  (cytosol)
   Genes: WP_036048105.1 or WP_036051268.1 or WP_042284590.1

8. Asparagine synthetase, EC 6.3.1.1
   L-Aspartate + ATP + Ammonium => AMP + L-Asparagine + H+ + Diphosphate  (cytosol)
   Genes: WP_036048105.1

9. L-aspartate oxidase, EC 1.4.3.2
   L-Aspartate + H2O + O2 => Hydrogen peroxide + Ammonium + Oxaloacetate  (cytosol)
   Genes: nadB

10. L-aspartase, EC 4.3.1.1
   L-Aspartate => Fumarate + Ammonium  (cytosol)
   Genes: WP_036051085.1

11. Aspartate semialdehyde dehydrogenase  irreversible, EC 1.2.1.11
   4-Phospho-L-aspartate + H+ + NADPH => L-Aspartate 4-semialdehyde + NADP+ + Phosphate  (cytosol)
   Genes: WP_036055914.1

12. L-asparaginase, EC 3.5.1.38
   L-Asparagine + H2O => L-Aspartate + Ammonium  (periplasm)
   Genes: WP_036051268.1

Subsystem: Alanine and Aspartate Metabolism